# Protein biosynthesis > mRNA quality control

Organism: Anthoceros agrestis
Source: MapMan bin assignment (PLAZA 5.0)

Protein biosynthesis > mRNA quality control > Exon Junction complex (EJC) (11):
- AagrBONN_evm.TU.Sc2ySwM_117.2898
- AagrBONN_evm.TU.Sc2ySwM_117.3439
- AagrBONN_evm.TU.Sc2ySwM_228.1016__1017
- AagrBONN_evm.TU.Sc2ySwM_344.1745
- AagrBONN_evm.TU.Sc2ySwM_344.2060
- AagrBONN_evm.TU.Sc2ySwM_344.2698
- AagrBONN_evm.TU.Sc2ySwM_344.3376
- AagrBONN_evm.TU.Sc2ySwM_344.4847
- AagrBONN_evm.TU.Sc2ySwM_344.5320
- AagrBONN_evm.TU.Sc2ySwM_362.1414
- AagrBONN_evm.TU.Sc2ySwM_368.3400

Protein biosynthesis > mRNA quality control > NMD Nonsense-Mediated Decay (6):
AagrBONN_evm.TU.Sc2ySwM_117.2896, AagrBONN_evm.TU.Sc2ySwM_228.4400, AagrBONN_evm.TU.Sc2ySwM_344.290__291, AagrBONN_evm.TU.Sc2ySwM_344.4789, AagrBONN_evm.TU.Sc2ySwM_362.351, AagrBONN_evm.TU.Sc2ySwM_368.1616

Protein biosynthesis > mRNA quality control > NGD No-Go Decay (7):
- AagrBONN_evm.TU.Sc2ySwM_344.4360
- AagrBONN_evm.TU.Sc2ySwM_117.565
- AagrBONN_evm.TU.Sc2ySwM_369.168
- AagrBONN_evm.TU.Sc2ySwM_344.918
- AagrBONN_evm.TU.Sc2ySwM_228.5685
- AagrBONN_evm.TU.Sc2ySwM_344.2897
- AagrBONN_evm.TU.Sc2ySwM_344.977

Identifier: 17.3
Parent bin: Protein biosynthesis
Child terms with annotated genes: Protein biosynthesis > mRNA quality control > Exon Junction complex (EJC) (11); Protein biosynthesis > mRNA quality control > NMD Nonsense-Mediated Decay (6); Protein biosynthesis > mRNA quality control > NGD No-Go Decay (7)
